A KEGG organism pathway
Organism: Aeromonas dhakensis (Prokaryotes > Bacteria > other Gammaproteobacteria > Aeromonas)
Projected from a reference pathway through KEGG orthologs, so not all of it need apply to this organism.

## Reaction sequence 1
1) Acetyl-CoA + Oxaloacetate <=> Citrate. Citrate + CoA <=> Acetyl-CoA + H2O + Oxaloacetate (R00351, EC 2.3.3.1, 2.3.3.5). Catalysed by citrate synthase: gltA (CK627_16435); 2-methylcitrate synthase: CK627_15095.
2) Citrate <=> Isocitrate. Citrate <=> cis-Aconitate + H2O (R01325, EC 4.2.1.3). Catalysed by aconitate hydratase 2 / 2-methylisocitrate dehydratase: acnB (CK627_01515). Then: Isocitrate <=> cis-Aconitate + H2O (R01900, EC 4.2.1.3). Catalysed by aconitate hydratase 2 / 2-methylisocitrate dehydratase: acnB. Alternatively: Citrate <=> Isocitrate (R01324, EC 4.2.1.3). Catalysed by aconitate hydratase 2 / 2-methylisocitrate dehydratase: acnB.
3) Isocitrate => 2-Oxoglutarate. Isocitrate + NADP+ <=> Oxalosuccinate + NADPH + H+ (R01899, EC 1.1.1.42). Catalysed by isocitrate dehydrogenase: CK627_18970. Then: Oxalosuccinate <=> 2-Oxoglutarate + CO2 (R00268, EC 1.1.1.42). Catalysed by isocitrate dehydrogenase: CK627_18970. Alternatively: Isocitrate + NADP+ <=> 2-Oxoglutarate + CO2 + NADPH + H+ (R00267, EC 1.1.1.42). Catalysed by isocitrate dehydrogenase: CK627_18970. Alternatively: Isocitrate + NAD+ <=> 2-Oxoglutarate + CO2 + NADH + H+ (R00709, EC 1.1.1.41). Catalysed by isocitrate dehydrogenase (NAD+): CK627_20380.
4) 2-Oxoglutarate + Enzyme N6-(lipoyl)lysine => [Dihydrolipoyllysine-residue succinyltransferase] S-succinyldihydrolipoyllysine. 2-Oxoglutarate + Thiamin diphosphate <=> 3-Carboxy-1-hydroxypropyl-ThPP + CO2 (R00621, EC 1.2.4.2). Catalysed by 2-oxoglutarate dehydrogenase E1 component: sucA (CK627_16410). Then: 3-Carboxy-1-hydroxypropyl-ThPP + Enzyme N6-(lipoyl)lysine <=> [Dihydrolipoyllysine-residue succinyltransferase] S-succinyldihydrolipoyllysine + Thiamin diphosphate (R03316, EC 1.2.4.2). Catalysed by 2-oxoglutarate dehydrogenase E1 component: sucA. Alternatively: 2-Oxoglutarate + Enzyme N6-(lipoyl)lysine <=> [Dihydrolipoyllysine-residue succinyltransferase] S-succinyldihydrolipoyllysine + CO2 (R01700, EC 1.2.4.2). Catalysed by 2-oxoglutarate dehydrogenase E1 component: sucA.
5) [Dihydrolipoyllysine-residue succinyltransferase] S-succinyldihydrolipoyllysine <=> Succinyl-CoA + Enzyme N6-(dihydrolipoyl)lysine. Succinyl-CoA + Enzyme N6-(dihydrolipoyl)lysine <=> CoA + [Dihydrolipoyllysine-residue succinyltransferase] S-succinyldihydrolipoyllysine (R02570, EC 2.3.1.61). Catalysed by 2-oxoglutarate dehydrogenase E2 component (dihydrolipoamide succinyltransferase): CK627_16405.
6) Enzyme N6-(dihydrolipoyl)lysine <=> Enzyme N6-(lipoyl)lysine. Enzyme N6-(dihydrolipoyl)lysine + NAD+ <=> Enzyme N6-(lipoyl)lysine + NADH + H+ (R07618, EC 1.8.1.4). Catalysed by dihydrolipoyl dehydrogenase: lpdA (CK627_01540).
7) Succinyl-CoA <=> Succinate. ATP + Succinate + CoA <=> ADP + Orthophosphate + Succinyl-CoA (R00405, EC 6.2.1.5). Catalysed by succinyl-CoA synthetase alpha subunit: CK627_16395; succinyl-CoA synthetase beta subunit: CK627_16400.
8) Succinate <=> Fumarate. Quinone + Succinate <=> Hydroquinone + Fumarate (R02164, EC 1.3.5.1). Catalysed by succinate dehydrogenase flavoprotein subunit: CK627_16420; succinate dehydrogenase iron-sulfur subunit: sdhB (CK627_16415); succinate dehydrogenase cytochrome b subunit: CK627_16430; succinate dehydrogenase membrane anchor subunit: sdhD (CK627_16425); succinate dehydrogenase flavoprotein subunit: CK627_09685; succinate dehydrogenase iron-sulfur subunit: CK627_09680; succinate dehydrogenase subunit C: CK627_09675; succinate dehydrogenase subunit D: CK627_09670.
9) Fumarate <=> (S)-Malate. (S)-Malate <=> Fumarate + H2O (R01082, EC 4.2.1.2). Catalysed by fumarate hydratase, class I: CK627_16045; fumarate hydratase, class II: fumC (CK627_09280).
10) (S)-Malate <=> Oxaloacetate. (S)-Malate + NAD+ <=> Oxaloacetate + NADH + H+ (R00342, EC 1.1.1.37). Catalysed by malate dehydrogenase: CK627_07105.

## Reaction sequence 2
1) Pyruvate + Thiamin diphosphate => 2-(alpha-Hydroxyethyl)thiamine diphosphate. Pyruvate + Thiamin diphosphate <=> 2-(alpha-Hydroxyethyl)thiamine diphosphate + CO2 (R00014, EC 1.2.4.1). Catalysed by pyruvate dehydrogenase E1 component: aceE (CK627_01550).
2) 2-(alpha-Hydroxyethyl)thiamine diphosphate + Enzyme N6-(lipoyl)lysine <=> [Dihydrolipoyllysine-residue acetyltransferase] S-acetyldihydrolipoyllysine + Thiamin diphosphate (R03270, EC 1.2.4.1). Catalysed by pyruvate dehydrogenase E1 component: aceE.
3) [Dihydrolipoyllysine-residue acetyltransferase] S-acetyldihydrolipoyllysine <=> Acetyl-CoA + Enzyme N6-(dihydrolipoyl)lysine. Acetyl-CoA + Enzyme N6-(dihydrolipoyl)lysine <=> CoA + [Dihydrolipoyllysine-residue acetyltransferase] S-acetyldihydrolipoyllysine (R02569, EC 2.3.1.12). Catalysed by pyruvate dehydrogenase E2 component (dihydrolipoyllysine-residue acetyltransferase): aceF (CK627_01545).
Alternative to steps 1-3: Pyruvate => Acetyl-CoA. Pyruvate + CoA + NAD+ <=> Acetyl-CoA + CO2 + NADH + H+ (R00209, EC 1.2.1.104). Catalysed by pyruvate dehydrogenase E1 component: aceE; dihydrolipoyl dehydrogenase: lpdA; pyruvate dehydrogenase E2 component (dihydrolipoyllysine-residue acetyltransferase): aceF. Alternatively: 2 Reduced ferredoxin + Acetyl-CoA + CO2 + 2 H+ <=> 2 Oxidized ferredoxin + Pyruvate + CoA (R01196, EC 1.2.7.1). Catalysed by pyruvate-ferredoxin/flavodoxin oxidoreductase: nifJ (CK627_09860), nifJ (CK627_18610). Alternatively: Pyruvate + CoA + Oxidized flavodoxin <=> Acetyl-CoA + CO2 + Reduced flavodoxin (R10866, EC 1.2.8.1). Catalysed by pyruvate-ferredoxin/flavodoxin oxidoreductase: nifJ.
4) Enzyme N6-(dihydrolipoyl)lysine <=> Enzyme N6-(lipoyl)lysine. Reaction R07618 (lpdA), as in step 6 of reaction sequence 1.

## Further reactions
Oxaloacetate => Phosphoenolpyruvate. ATP + Oxaloacetate <=> ADP + Phosphoenolpyruvate + CO2 (R00341, EC 4.1.1.49). Catalysed by phosphoenolpyruvate carboxykinase (ATP): pckA (CK627_06615).

## Compounds on the reference map, across all species
Pyruvate; Acetyl-CoA; 2-Oxoglutarate; Oxaloacetate; Succinate; Thiamin diphosphate; Phosphoenolpyruvate; Succinyl-CoA; Fumarate; (S)-Malate; Citrate; Isocitrate; cis-Aconitate; 2-(alpha-Hydroxyethyl)thiamine diphosphate; Oxalosuccinate; 3-Carboxy-1-hydroxypropyl-ThPP; Enzyme N6-(lipoyl)lysine; Enzyme N6-(dihydrolipoyl)lysine; [Dihydrolipoyllysine-residue succinyltransferase] S-succinyldihydrolipoyllysine; [Dihydrolipoyllysine-residue acetyltransferase] S-acetyldihydrolipoyllysine

This pathway is Citrate cycle (TCA cycle) - Aeromonas dhakensis.
KEGG pathway adh00020
Class: Metabolism > Carbohydrate metabolism

The citrate cycle (TCA cycle, Krebs cycle) is an important aerobic pathway for the final steps of the oxidation of carbohydrates and fatty acids. The cycle starts with acetyl-CoA, the activated form of acetate, derived from glycolysis and pyruvate oxidation for carbohydrates and from beta oxidation of fatty acids. The two-carbon acetyl group in acetyl-CoA is transferred to the four-carbon compound of oxaloacetate to form the six-carbon compound of citrate. In a series of reactions two carbons in citrate are oxidized to CO2 and the reaction pathway supplies NADH for use in the oxidative phosphorylation and other metabolic processes. The pathway also supplies important precursor metabolites including 2-oxoglutarate. At the end of the cycle the remaining four-carbon part is transformed back to oxaloacetate. According to the genome sequence data, many organisms seem to lack genes for the full cycle, but contain genes for specific segments.

## Modules complete in this genome
Citrate cycle, first carbon oxidation, oxaloacetate => 2-oxoglutarate (M00010)
Citrate cycle, second carbon oxidation, 2-oxoglutarate => oxaloacetate (M00011)
Gluconeogenesis, oxaloacetate => fructose-6P (M00003)
Citrate cycle (TCA cycle, Krebs cycle) (M00009)
Pyruvate oxidation, pyruvate => acetyl-CoA (M00307)
Methylcitrate cycle (M00982)

## Related pathways
Glycolysis / Gluconeogenesis; Ascorbate and aldarate metabolism; Fatty acid biosynthesis; Fatty acid degradation; Oxidative phosphorylation; Arginine biosynthesis; Alanine, aspartate and glutamate metabolism; Valine, leucine and isoleucine degradation; Tyrosine metabolism; D-Amino acid metabolism; Glyoxylate and dicarboxylate metabolism
